Organism: Idiomarina xiamenensis 10-D-4. Proteins placed by automatic annotation (unreviewed entries).

Member: thymidylate synthase (EC 2.1.1.45). Genes: thyA (A10D4_02910, K2L667)
  dUMP + (6R)-5,10-methylene-5,6,7,8-tetrahydrofolate = 7,8-dihydrofolate + dTMP [RHEA:12104]

Pathway: dTTP biosynthesis (pyrimidine metabolism) in Idiomarina xiamenensis 10-D-4.
